Choline degradation in Clostridium drakei

Class: Amine and polyamine metabolism. Proteins placed by automatic annotation (unreviewed entries).

Member: choline trimethylamine-lyase (EC 4.3.99.4). Genes: cutC (B9W14_22580, A0A2U8DWX2)
  choline = trimethylamine + acetaldehyde [RHEA:35095]
Member. Genes: cutD (B9W14_22575, A0A2U8DWV8)
  glycyl-[protein] + reduced [flavodoxin] + S-adenosyl-L-methionine = glycin-2-yl radical-[protein] + semiquinone [flavodoxin] + 5'-deoxyadenosine + L-methionine + H(+) [RHEA:61976]
